Glutathione metabolism in Clostridium isatidis DSM 15098
Subsystem of AGORA2 Clostridium isatidis DSM 15098, a genome-scale metabolic model of Clostridium isatidis DSM 15098, version 2.01. It holds 3 reactions and 7 genes.

- L-cysteinylglycine + Water → L-cysteine + Glycine in the cytosol. Alanyl Aminopeptidase (Cys-Gly) (EC 3.4.11.1, 3.4.11.2, 3.4.11.23, 3.4.13.-, 3.4.13.18), encoded by (Clostridium_isatidis_DSM_15098__.RAST.CDS.247 or Clostridium_isatidis_DSM_15098__.RAST.CDS.1401) or Clostridium_isatidis_DSM_15098__.RAST.CDS.93 or Clostridium_isatidis_DSM_15098__.RAST.CDS.112 or Clostridium_isatidis_DSM_15098__.RAST.CDS.2276 or Clostridium_isatidis_DSM_15098__.RAST.CDS.273.
- ATP + L-cysteine + L-glutamate → ADP + gamma-L-Glutamyl-L-cysteine + proton + hydrogenphosphate in the cytosol. Gamma-Glutamylcysteine Synthetase (EC 6.3.2.2), encoded by Clostridium_isatidis_DSM_15098__.RAST.CDS.1969.
- ATP + gamma-L-Glutamyl-L-cysteine + Glycine → ADP + Reduced glutathione + proton + hydrogenphosphate in the cytosol. Glutathione Synthetase (EC 6.3.2.3), encoded by Clostridium_isatidis_DSM_15098__.RAST.CDS.1969.

Genes: Clostridium_isatidis_DSM_15098__.RAST.CDS.247, Clostridium_isatidis_DSM_15098__.RAST.CDS.1401, Clostridium_isatidis_DSM_15098__.RAST.CDS.93, Clostridium_isatidis_DSM_15098__.RAST.CDS.112, Clostridium_isatidis_DSM_15098__.RAST.CDS.2276, Clostridium_isatidis_DSM_15098__.RAST.CDS.273, Clostridium_isatidis_DSM_15098__.RAST.CDS.1969